EMBL GEMs Flavobacterium branchiophilum FL 15: Folate Metabolism
Organism: Flavobacterium branchiophilum FL 15
7 reactions and 5 genes.
The model file names no subsystems; reactions are grouped by the subsystem or pathway that their identifiers have in BiGG, VMH, KEGG or MetaCyc, so a group may be only a fragment of its pathway.

1. Dihydrofolate reductase (DHFOR2)
   7,8-Dihydrofolate + NADP+ ⇌ NADPH + Folate  (cytosol)
   Genes: WP_014083133.1

2. Formate-tetrahydrofolate ligase (FTHFLi), EC 6.3.4.3
   ATP + Formate + 5,6,7,8-Tetrahydrofolate → 10-Formyltetrahydrofolate + ADP + Phosphate  (cytosol)
   Genes: WP_014084813.1

3. Methenyltetrahydrofolate cyclohydrolase (MTHFC), EC 3.5.4.9
   H2O + 5,10-Methenyltetrahydrofolate ⇌ 10-Formyltetrahydrofolate + H+  (cytosol)
   Genes: WP_014084813.1

4. Glycolaldehyde dehydrogenase (GCALDD), EC 1.2.1.21
   Glycolaldehyde + H2O + NAD+ → Glycolate + 2 H+ + NADH  (cytosol)
   Genes: WP_014084070.1

5. Methylenetetrahydrofolate dehydrogenase (NADP) (MTHFD), EC 1.5.1.5
   5,10-Methylenetetrahydrofolate + NADP+ ⇌ 5,10-Methenyltetrahydrofolate + NADPH  (cytosol)
   Genes: WP_014084813.1

6. Tetrahydrofolate aminomethyltransferase (THFAT), EC 2.1.2.10
   H2O + 5,10-Methenyltetrahydrofolate → 5-Formyltetrahydrofolate + H+  (cytosol)
   Genes: WP_014084547.1

7. Aminomethyltransferase (FOMETRi), EC 2.1.2.10
   5-Formyltetrahydrofolate + H+ → H2O + 5,10-Methenyltetrahydrofolate  (cytosol)
   Genes: WP_014085125.1